Pathway: DNA replication - Endosymbiont of unidentified scaly snail isolate Monju
KEGG pathway enm03030
Organism: Endosymbiont of unidentified scaly snail isolate Monju (Prokaryotes > Bacteria > other Gammaproteobacteria > unclassified Gammaproteobacteria)
Projected from a reference pathway through KEGG orthologs, so not all of it need apply to this organism.
Class: Genetic Information Processing > Replication and repair

A complex network of interacting proteins and enzymes is required for DNA replication. Generally, DNA replication follows a multistep enzymatic pathway. At the DNA replication fork, a DNA helicase (DnaB or MCM complex) precedes the DNA synthetic machinery and unwinds the duplex parental DNA in cooperation with the SSB or RPA. On the leading strand, replication occurs continuously in a 5 to 3 direction, whereas on the lagging strand, DNA replication occurs discontinuously by synthesis and joining of short Okazaki fragments. In prokaryotes, the leading strand replication apparatus consists of a DNA polymerase (pol III core), a sliding clamp (beta), and a clamp loader (gamma delta complex). The DNA primase (DnaG) is needed to form RNA primers. Normally, during replication of the lagging-strand DNA template, an RNA primer is removed either by an RNase H or by the 5 to 3 exonuclease activity of DNA pol I, and the DNA ligase joins the Okazaki fragments. In eukaryotes, three DNA polymerases (alpha, delta, and epsilon) have been identified. DNA primase forms a permanent complex with DNA polymerase alpha. PCNA and RFC function as a clamp and a clamp loader. FEN 1 and RNase H1 remove the RNA from the Okazaki fragments and DNA ligase I joins the DNA.

Genes
- dnaQ (EBS_1348): DNA polymerase III subunit epsilon [K02342; EC 2.7.7.7]
- EBS_1604: DNA polymerase III subunit alpha [K02337; EC 2.7.7.7]
- dnaX (EBS_0701): DNA polymerase III subunit gamma/tau [K02343; EC 2.7.7.7]
- holB (EBS_1193): DNA polymerase III subunit delta' [K02341; EC 2.7.7.7]
- holA (EBS_2255): DNA polymerase III subunit delta [K02340; EC 2.7.7.7]
- holC (EBS_1478): DNA polymerase III subunit chi [K02339; EC 2.7.7.7]
- dnaN (EBS_0002): DNA polymerase III subunit beta [K02338; EC 2.7.7.7]
- dnaB (EBS_1010): replicative DNA helicase [K02314; EC 5.6.2.3]
- dnaG (EBS_0532): DNA primase [K02316; EC 2.7.7.101]
- ssb (EBS_0225): single-strand DNA-binding protein [K03111]
- rnhA (EBS_1349): ribonuclease H [K03469; EC 3.1.26.4]
- rnhB (EBS_1611): ribonuclease HII [K03470; EC 3.1.26.4]
- polA (EBS_0118): DNA polymerase I [K02335; EC 2.7.7.7]
- ligA (EBS_1589): DNA ligase (NAD+) [K01972; EC 6.5.1.2]
